Organism: Setaria italica
Source: MapMan bin assignment (PLAZA 5.0)

Genes assigned to this bin (1):
- Seita.5G211100

MapMan bin: Cell cycle organisation > cell cycle control > regulation > regulatory helicase (RTEL)
Identifier: 13.1.2.6
Parent bin: Cell cycle organisation > cell cycle control > regulation
